Propanoate degradation in Photobacterium andalusiense

Class: Organic acid metabolism. Proteins placed by automatic annotation (unreviewed entries).

Member: aconitate hydratase (EC 4.2.1.3); 2-methylisocitrate dehydratase (EC 4.2.1.99). Genes: acnB (PAND9192_02701, A0A1Y6MKN1)
  citrate = D-threo-isocitrate [RHEA:10336]
  (2S,3R)-3-hydroxybutane-1,2,3-tricarboxylate = 2-methyl-cis-aconitate + H2O [RHEA:17941]
